L-asparagine biosynthesis in Catonella morbi ATCC 51271

Class: Amino-acid biosynthesis. Proteins placed by automatic annotation (unreviewed entries).

Sub-pathway: L-asparagine from L-aspartate (ammonia route)
Step 1 of 1: aspartate--ammonia ligase (EC 6.3.1.1). Genes: asnA (GCWU0000282_000876, V2Y7Q6)
  L-aspartate + NH4(+) + ATP = L-asparagine + AMP + diphosphate + H(+) [RHEA:11372]
